Organism: Setaria italica
Source: MapMan bin assignment (PLAZA 5.0)

Biosynthesis (9):
Seita.1G035200, Seita.5G285100, Seita.5G285200, Seita.5G315600, Seita.5G315700, Seita.5G315800, Seita.5G444000, Seita.7G189300, Seita.8G101900

Perception and signal transduction (10):
Seita.1G184100, Seita.4G070400, Seita.4G276400, Seita.6G095400, Seita.7G044800, Seita.7G093900, Seita.7G296600, Seita.7G333200, Seita.8G037700, Seita.9G500200

MapMan bin: Phytohormone action > strigolactone
Identifier: 11.9
Parent bin: Phytohormone action
Child terms with annotated genes: Phytohormone action > strigolactone > biosynthesis (9); Phytohormone action > strigolactone > perception and signal transduction (10)
